A KEGG organism pathway
Organism: Pseudomonas danubii JDS02PS016
Derived from the reference map by orthology, which does not show that the pathway is active here.
Only part of this genome's gene assignments is listed here.

Reactions:
* ADP-glucose => Amylose. ADP-glucose + Amylose <=> ADP + Amylose (R02421, EC 2.4.1.21). Catalysed by starch synthase: glgA (PFZ56_21490).
* 1-alpha-D-[(1->4)-alpha-D-Glucosyl](n-1)-alpha-D-glucopyranoside => alpha,alpha-Trehalose. 1-alpha-D-[(1->4)-alpha-D-Glucosyl](n-1)-alpha-D-glucopyranoside + H2O <=> alpha,alpha-Trehalose + Maltodextrin (R11256, EC 3.2.1.141). Catalysed by maltooligosyltrehalose trehalohydrolase: treZ (PFZ56_21495).
* Starch => D-Glucose 1-phosphate. Starch + Orthophosphate <=> Amylose + D-Glucose 1-phosphate (R02111, EC 2.4.1.1). Catalysed by 4-alpha-glucanotransferase: malQ (PFZ56_21500).
* D-Glucose 1-phosphate <=> D-Glucose 6-phosphate (R08639, EC 5.4.2.2). Catalysed by phosphoglucomutase: pgm (PFZ56_19860).
* Maltose => D-Glucose + Amylose. Amylose + n D-Glucose <=> n Maltose (R05196, EC 2.4.1.25). Catalysed by 4-alpha-glucanotransferase: malQ.

This pathway is Starch and sucrose metabolism - Pseudomonas danubii JDS02PS016.
KEGG pathway pdan00500
Class: Metabolism > Carbohydrate metabolism
